Virion - Adenovirus - Perca flavescens (yellow perch)
KEGG pathway pflv03267
Organism: Perca flavescens (yellow perch) (Eukaryotes > Animals > Fishes > other Teleostei)
The steps and any description are KEGG's general ones. This genome's genes are matched to them by orthology.
Class: Genetic Information Processing > Information processing in viruses

## Genes
* 114558164: membrane cofactor protein [K04007]
* 114553180: CD86 antigen [K05413]
* vsig8b (114555412): coxsackievirus and adenovirus receptor homolog [K06788]
* cxadr (114567189): coxsackievirus and adenovirus receptor [K06788]
* vsig8a (114571115): coxsackievirus and adenovirus receptor homolog [K06788]
